# Redox homeostasis > glutathione-based redox regulation > glutathione degradation > gamma-glutamyl cyclotransferase

Organism: Gossypium hirsutum
Source: MapMan bin assignment (PLAZA 5.0)

Genes assigned to this bin (6):
- Gohir.A06G043400
- Gohir.A06G107600
- Gohir.A07G000700
- Gohir.D06G044200
- Gohir.D06G109900
- Gohir.D07G001100

Identifier: 10.3.2.1
Parent bin: Redox homeostasis > glutathione-based redox regulation > glutathione degradation
